Photosynthesis > photophosphorylation > cytochrome b6/f complex > assembly > assembly factor (HCF153)
Phyllostachys edulis, MapMan bin assignment (PLAZA 5.0)

Identifier: 1.1.2.9.3
Parent bin: Photosynthesis > photophosphorylation > cytochrome b6/f complex > assembly

Genes assigned to this bin (2):
- PH02Gene29891
- PH02Gene41018
